Cell cycle organisation > DNA replication > elongation > DNA-tracking platform > sliding clamp protein (PCNA)
Tarenaya hassleriana, MapMan bin assignment (PLAZA 5.0)

Identifier: 13.2.3.4.1
Parent bin: Cell cycle organisation > DNA replication > elongation > DNA-tracking platform

Genes assigned to this bin (2):
- THA.LOC104815801
- THA.LOC104826301
